A KEGG organism pathway
Organism: Cricetulus griseus (Chinese hamster) (Eukaryotes > Animals > Mammals > Rodents)
Genes are placed on KEGG's reference pathway by orthology. The organism may not use every step.

Genes:
* Mcm5 (100756580): DNA replication licensing factor MCM5 isoform X1 [K02209; EC 5.6.2.3]
* Mcm7 (100770006): DNA replication licensing factor MCM7 isoform X2 [K02210; EC 5.6.2.3]
* Mcm4 (100770466): DNA replication licensing factor MCM4 [K02212; EC 5.6.2.3]
* Pola1 (100758493): DNA polymerase alpha catalytic subunit isoform X2 [K02320; EC 2.7.7.7]
* Pola2 (100768307): DNA polymerase alpha subunit B [K02321]
* Pole (100774671): DNA polymerase epsilon catalytic subunit A isoform X2 [K02324; EC 2.7.7.7]
* Pole2 (100754280): DNA polymerase epsilon subunit 2 isoform X1 [K02325; EC 2.7.7.7]
* Pole3 (100752018): DNA polymerase epsilon subunit 3 [K02326; EC 2.7.7.7]
* Pold1 (100773935): DNA polymerase delta catalytic subunit isoform X2 [K02327; EC 2.7.7.7]
* Pold2 (100762815): DNA polymerase delta subunit 2 isoform X1 [K02328]
* Mcm2 (100769958): DNA replication licensing factor MCM2 [K02540; EC 5.6.2.3]
* Mcm3 (100774903): DNA replication licensing factor MCM3 isoform X1 [K02541; EC 5.6.2.3]
* Mcm6 (100767151): DNA replication licensing factor MCM6 [K02542; EC 5.6.2.3]
* Prim1 (100762443): DNA primase small subunit isoform X1 [K02684; EC 2.7.7.102]
* Prim2 (100772954): DNA primase large subunit [K02685]
* Ssbp1 (100772064): single-stranded DNA-binding protein, mitochondrial [K03111]
* Rnaseh1 (100689390): ribonuclease H1 [K03469; EC 3.1.26.4]
* Pold3 (100756090): DNA polymerase delta subunit 3 isoform X1 [K03504]
* Pold4 (100761682): DNA polymerase delta subunit 4 isoform X1 [K03505]
* 103163165: LOW QUALITY PROTEIN: DNA polymerase epsilon subunit 4 [K03506; EC 2.7.7.7]
* Fen1 (100756103): flap endonuclease 1 isoform X2 [K04799; EC 3.1.-.-]
* Pcna (100689335): proliferating cell nuclear antigen [K04802]
* 100768360: proliferating cell nuclear antigen-like [K04802]
* Rpa1 (100772412): replication protein A 70 kDa DNA-binding subunit isoform X3 [K07466]
* Rpa2 (100764034): replication protein A 32 kDa subunit isoform X2 [K10739]
* Rpa3 (100760299): replication protein A 14 kDa subunit [K10740]
* 113837703: replication protein A 30 kDa subunit-like [K10741]
* Dna2 (100761842): DNA replication ATP-dependent helicase/nuclease DNA2 [K10742; EC 5.6.2.3, 3.1.-.-]
* Rnaseh2a (100762806): ribonuclease H2 subunit A isoform X1 [K10743; EC 3.1.26.4]
* Rnaseh2b (100751948): ribonuclease H2 subunit B isoform X1 [K10744]
* Rnaseh2c (100761313): ribonuclease H2 subunit C isoform X1 [K10745]
* Lig1 (100767365): DNA ligase 1 isoform X2 [K10747; EC 6.5.1.1, 6.5.1.6, 6.5.1.7]
* Rfc1 (100753096): replication factor C subunit 1 isoform X1 [K10754]
* Rfc4 (100763988): replication factor C subunit 4 [K10755]
* Rfc2 (100770063): replication factor C subunit 2 isoform X6 [K10755]
* Rfc5 (100753174): replication factor C subunit 5 isoform X1 [K10756]
* Rfc3 (100768752): replication factor C subunit 3 [K10756]

This pathway is DNA replication - Cricetulus griseus (Chinese hamster).
KEGG pathway cge03030
Class: Genetic Information Processing > Replication and repair

A complex network of interacting proteins and enzymes is required for DNA replication. Generally, DNA replication follows a multistep enzymatic pathway. At the DNA replication fork, a DNA helicase (DnaB or MCM complex) precedes the DNA synthetic machinery and unwinds the duplex parental DNA in cooperation with the SSB or RPA. On the leading strand, replication occurs continuously in a 5 to 3 direction, whereas on the lagging strand, DNA replication occurs discontinuously by synthesis and joining of short Okazaki fragments. In prokaryotes, the leading strand replication apparatus consists of a DNA polymerase (pol III core), a sliding clamp (beta), and a clamp loader (gamma delta complex). The DNA primase (DnaG) is needed to form RNA primers. Normally, during replication of the lagging-strand DNA template, an RNA primer is removed either by an RNase H or by the 5 to 3 exonuclease activity of DNA pol I, and the DNA ligase joins the Okazaki fragments. In eukaryotes, three DNA polymerases (alpha, delta, and epsilon) have been identified. DNA primase forms a permanent complex with DNA polymerase alpha. PCNA and RFC function as a clamp and a clamp loader. FEN 1 and RNase H1 remove the RNA from the Okazaki fragments and DNA ligase I joins the DNA.
